A KEGG organism pathway
Organism: Branchiostoma floridae (Florida lancelet) (Eukaryotes > Animals > other Chordates > Cephalochordates)
Projected from a reference pathway through KEGG orthologs, so not all of it need apply to this organism.

## Genes
- 118419529: sialidase-1-like [K01186; EC 3.2.1.18]
- 118421310: sialidase-1-like [K01186; EC 3.2.1.18]
- 118421322: sialidase-1-like [K01186; EC 3.2.1.18]
- 118421323: sialidase-1-like [K01186; EC 3.2.1.18]
- 118421326: sialidase-1-like [K01186; EC 3.2.1.18]
- 118421327: sialidase-1-like [K01186; EC 3.2.1.18]
- 118421329: sialidase-1-like [K01186; EC 3.2.1.18]
- 118421330: sialidase-1-like [K01186; EC 3.2.1.18]
- 118421333: sialidase-1-like isoform X1 [K01186; EC 3.2.1.18]
- 118421335: sialidase-1-like [K01186; EC 3.2.1.18]
- 118421336: sialidase-1-like [K01186; EC 3.2.1.18]
- 118421338: sialidase-1-like isoform X1 [K01186; EC 3.2.1.18]
- 118421341: sialidase-1-like [K01186; EC 3.2.1.18]
- 118421700: sialidase-1-like isoform X1 [K01186; EC 3.2.1.18]
- 118421704: sialidase-1-like [K01186; EC 3.2.1.18]
- 118421792: sialidase-1-like [K01186; EC 3.2.1.18]
- 118406890: sialidase-3-like isoform X1 [K12357; EC 3.2.1.18]
- 118423853: beta-galactosidase-like [K12309; EC 3.2.1.23]
- 118408625: beta-hexosaminidase subunit beta-like [K12373; EC 3.2.1.52]
- 118408702: beta-hexosaminidase subunit beta-like [K12373; EC 3.2.1.52]
- 118408704: beta-hexosaminidase subunit beta-like [K12373; EC 3.2.1.52]
- 118408705: beta-hexosaminidase subunit beta-like [K12373; EC 3.2.1.52]
- 118409321: beta-hexosaminidase subunit beta-like [K12373; EC 3.2.1.52]
- 118409832: beta-hexosaminidase subunit alpha-like isoform X1 [K12373; EC 3.2.1.52]
- 118418120: beta-hexosaminidase subunit beta-like [K12373; EC 3.2.1.52]
- 118420721: beta-hexosaminidase subunit alpha-like [K12373; EC 3.2.1.52]
- 118428547: hexosaminidase D-like [K14459; EC 3.2.1.52]
- 118407173: alpha-mannosidase 2C1-like [K01191; EC 3.2.1.24]
- 118412016: lysosomal alpha-mannosidase-like [K12311; EC 3.2.1.24]
- 118411065: lysosomal alpha-mannosidase-like [K12311; EC 3.2.1.24]
- 118411325: beta-mannosidase-like [K01192; EC 3.2.1.25]
- 118411326: beta-mannosidase-like [K01192; EC 3.2.1.25]
- 118428955: cytosolic endo-beta-N-acetylglucosaminidase-like [K01227; EC 3.2.1.96]
- 118429136: alpha-L-fucosidase [K01206; EC 3.2.1.51]
- 118419603: N(4)-(Beta-N-acetylglucosaminyl)-L-asparaginase- like [K01444; EC 3.5.1.26]
- 118421382: N(4)-(beta-N-acetylglucosaminyl)-L-asparaginase- like [K01444; EC 3.5.1.26]
- 118409516: lysosomal acid glucosylceramidase-like isoform X1 [K01201; EC 3.2.1.45]
- 118409517: lysosomal acid glucosylceramidase-like [K01201; EC 3.2.1.45]
- 118409815: non-lysosomal glucosylceramidase-like [K17108; EC 3.2.1.45]

This pathway is Other glycan degradation - Branchiostoma floridae (Florida lancelet).
KEGG pathway bfo00511
Class: Metabolism > Glycan biosynthesis and metabolism
